Organism: Methylorubrum extorquens AM1. Proteins placed by automatic annotation (unreviewed entries).

Sub-pathway: protein N(6)-(lipoyl)lysine from octanoyl-[acyl-carrier-protein]
Step 1 of 2: lipoyl(octanoyl) transferase (EC 2.3.1.181). Genes: lipB (MexAM1_META1p4604, C5AQW0)
  octanoyl-[ACP] + L-lysyl-[protein] = N(6)-octanoyl-L-lysyl-[protein] + holo-[ACP] + H(+) [RHEA:17665]
Step 2 of 2: lipoyl synthase (EC 2.8.1.8). Genes: lipA (MexAM1_META1p3000, C5AVR2)
  [[Fe-S] cluster scaffold protein carrying a second [4Fe-4S](2+) cluster] + N(6)-octanoyl-L-lysyl-[protein] + 2 oxidized [2Fe-2S]-[ferredoxin] + 2 S-adenosyl-L-methionine + 4 H(+) = [[Fe-S] cluster scaffold protein] + N(6)-[(R)-dihydrolipoyl]-L-lysyl-[protein] + 4 Fe(3+) + 2 hydrogen sulfide + 2 5'-deoxyadenosine + 2 L-methionine + 2 reduced [2Fe-2S]-[ferredoxin] [RHEA:16585]

Pathway: protein lipoylation via endogenous pathway (protein modification) in Methylorubrum extorquens AM1.
